One subsystem of EMBL GEMs Methylotenera versatilis 301, a genome-scale metabolic model of Methylotenera versatilis 301: 38 reactions and 21 genes.
The model file names no subsystems; reactions are grouped by the subsystem or pathway that their identifiers have in BiGG, VMH, KEGG or MetaCyc, so a group may be only a fragment of its pathway.

- D-Arabinose 5-phosphate + H2O + Phosphoenolpyruvate -> 3-Deoxy-D-manno-octulosonate 8-phosphate + Phosphate in the cytosol. 3-deoxy -D-manno-octulosonic -acid 8-phosphate synthase (EC 2.5.1.55), encoded by WP_013148936.1.
- H2O + 3-Deoxy-D-manno-octulosonate 8-phosphate -> 3-Deoxy-D-manno-2-octulosonate + Phosphate in the cytosol. 3-deoxy-manno-octulosonate-8-phosphatase (EC 3.1.3.45), encoded by WP_013146938.1.
- CTP + 3-Deoxy-D-manno-2-octulosonate -> CMP-3-deoxy-D-manno-octulosonate + Diphosphate in the cytosol. 3-deoxy-manno-octulosonate cytidylyltransferase (EC 2.7.7.38), encoded by WP_041359345.1.
- CMP-3-deoxy-D-manno-octulosonate + 2,3,2'3'-Tetrakis(beta-hydroxymyristoyl)-D-glucosaminyl-1,6-beta-D-glucosamine 1,4'-bisphosphate -> CMP + H+ + KDO-lipid IV(A) in the cytosol. 3-deoxy-D-manno-octulosonic acid transferase (EC 2.4.99.12), encoded by WP_013149384.1.
- CMP-3-deoxy-D-manno-octulosonate + KDO-lipid IV(A) -> CMP + H+ + KDO(2)-lipid IV(A) in the cytosol. 3-deoxy-D-manno-octulosonic acid transferase (EC 2.4.99.13), encoded by WP_013149384.1.
- Dodecanoyl-ACP (n-C12:0ACP) + KDO(2)-lipid IV(A) -> Acyl carrier protein + KDO(2)-lipid IV(A) with laurate in the cytosol. Endotoxin Synthesis (lauroyl transferase) (EC 2.3.1.241), no gene assigned.
- (R)-3-Hydroxytetradecanoyl-[acyl-carrier protein] + UDP-N-acetyl-D-glucosamine <-> Acyl carrier protein + UDP-3-O-(3-hydroxytetradecanoyl)-N-acetylglucosamine in the cytosol. UDP-N-acetylglucosamine acyltransferase (EC 2.3.1.129), encoded by WP_013148021.1 or (WP_013148021.1 and WP_013148035.1).
- H2O + UDP-3-O-(3-hydroxytetradecanoyl)-N-acetylglucosamine -> Acetate + UDP-3-O-(3-hydroxytetradecanoyl)-D-glucosamine in the cytosol. UDP-3-O-acetylglucosamine deacetylase (EC 3.5.1.108), encoded by WP_013149085.1.
- (R)-3-Hydroxytetradecanoyl-[acyl-carrier protein] + UDP-3-O-(3-hydroxytetradecanoyl)-D-glucosamine -> Acyl carrier protein + H+ + UDP-2,3-bis(3-hydroxytetradecanoyl)glucosamine in the cytosol. UDP-3-O-(3-hydroxymyristoyl)glucosamine acyltransferase (EC 2.3.1.191), encoded by WP_013148019.1.
- 2,3-Bis(3-hydroxytetradecanoyl)-beta-D-glucosaminyl 1-phosphate + UDP-2,3-bis(3-hydroxytetradecanoyl)glucosamine -> H+ + Lipid A Disaccharide + UDP in the cytosol. Lipid A disaccaride synthase (EC 2.4.1.182), encoded by WP_013148022.1.
- ATP + Lipid A Disaccharide -> ADP + H+ + 2,3,2'3'-Tetrakis(beta-hydroxymyristoyl)-D-glucosaminyl-1,6-beta-D-glucosamine 1,4'-bisphosphate in the cytosol. Tetraacyldisaccharide 4'kinase (EC 2.7.1.130), encoded by WP_013147364.1.
- H2O + UDP-2,3-bis(3-hydroxytetradecanoyl)glucosamine -> 2 H+ + 2,3-Bis(3-hydroxytetradecanoyl)-beta-D-glucosaminyl 1-phosphate + UMP in the cytosol. UDP-sugar hydrolase (EC 3.6.1.54), encoded by WP_013147212.1.
- KDO(2)-lipid IV(A) with laurate + Myristoyl-ACP (n-C14:0ACP) -> Acyl carrier protein + KDO(2)-lipid (A) in the cytosol. Endotoxin Synthesis (myristoyl transferase) (EC 2.3.1.243), no gene assigned.
- ADP-L-glycero-D-manno-heptose + KDO(2)-lipid (A) -> ADP + H+ + Heptosyl-kdo2-lipidA in the cytosol. Heptosyltransferase I (LPS core synthesis) (EC 2.4), encoded by WP_013148708.1.
- ADP-L-glycero-D-manno-heptose + Heptosyl-kdo2-lipidA -> ADP + H+ + Heptosyl-heptosyl-kdo2-lipidA in the cytosol. Heptosyltransferase II (LPS core synthesis) (EC 2), encoded by WP_013148696.1.
- ATP + Heptosyl-heptosyl-kdo2-lipidA -> ADP + H+ + Phospho-heptosyl-heptosyl-kdo2-lipidA in the cytosol. LPS heptose kinase I (LPS core synthesis), no gene assigned.
- ADP-L-glycero-D-manno-heptose + Phospho-heptosyl-heptosyl-kdo2-lipidA -> ADP + H+ + Heptosyl-phospho-heptosyl-heptosyl-kdo2-lipidA in the cytosol. Heptosyltransferase III (LPS core synthesis), encoded by WP_013148707.1.
- ATP + Heptosyl-phospho-heptosyl-heptosyl-kdo2-lipidA -> ADP + H+ + Phospho-heptosyl-phospho-heptosyl-heptosyl-kdo2-lipidA in the cytosol. LPS heptose kinase II (LPS core synthesis), no gene assigned.
- CMP-3-deoxy-D-manno-octulosonate + Phospho-heptosyl-phospho-heptosyl-heptosyl-kdo2-lipidA -> CMP + H+ + Kdo-phospho-heptosyl-phospho-heptosyl-heptosyl-kdo2-lipidA in the cytosol. 3-deoxy-D-manno-octulosonic acid transferase III (LPS core biosynthesis), no gene assigned.
- DTDP-L-rhamnose + Kdo-phospho-heptosyl-phospho-heptosyl-heptosyl-kdo2-lipidA -> DTDP + H+ + Inner core oligosaccharide lipid A (E coli) in the cytosol. Rhamnosyltransferase I (LPS core biosynthesis), no gene assigned.
- Inner core oligosaccharide lipid A (E coli) + UDPglucose -> Glucosyl-inner core oligosaccharide lipid A + H+ + UDP in the cytosol. Glucosyltransferase I (LPS core synthesis), no gene assigned.
- Glucosyl-inner core oligosaccharide lipid A + UDPglucose -> Galactosyl-glucosyl-inner core oligosaccharide lipid A + H+ + UDP in the cytosol. Galactosyltransferase I (LPS core synthesis), no gene assigned.
- Galactosyl-glucosyl-inner core oligosaccharide lipid A + UDPglucose -> Glucosyl-galactosyl-glucosyl-inner core oligosaccharide lipid A + H+ + UDP in the cytosol. Glucosyltransferase II (LPS core synthesis), no gene assigned.
- Glucosyl-galactosyl-glucosyl-inner core oligosaccharide lipid A + UDPglucose -> Glucosyl-glucosyl-galactosyl-glucosyl-inner core oligosaccharide lipid A + H+ + UDP in the cytosol. Glucosyltransferase III (LPS core synthesis), no gene assigned.
- ADP-L-glycero-D-manno-heptose + Glucosyl-glucosyl-galactosyl-glucosyl-inner core oligosaccharide lipid A -> ADP + Core oligosaccharide lipid A + H+ in the cytosol. Heptosyltransferase IV (LPS core synthesis) (EC 2.4.1.56), no gene assigned.
- ATP [cytosol] + Core oligosaccharide lipid A [cytosol] + H2O [cytosol] -> ADP [cytosol] + H+ [cytosol] + Phosphate [cytosol] + Core oligosaccharide lipid A [periplasm]. Core oligosaccharide lipid A transport via ABC system (periplasm), encoded by WP_013147363.1.
- Core oligosaccharide lipid A [periplasm] -> Core oligosaccharide lipid A [extracellular space]. Core oligosaccharide lipid A transport via vector (periplasm to extracellular), no gene assigned.
- Core oligosaccharide lipid A + H+ + Hexadecanoate (n-C16:0) -> H2O + Hepta-acylated core oligosaccharide lipid A (E. coli) in the extracellular space. Core oligosaccharide lipid A:hexadecanoate transferase (n-C16:0) (extracellular membrane), encoded by WP_041359358.1.
- Cis-hexadec-9-enoyl-[acyl-carrier protein] (n-C16:1) + KDO(2)-lipid IV(A) -> Acyl carrier protein + KDO(2)-lipid IV(A) with palmitoleoyl in the cytosol. Endotoxin Synthesis (palmitoleoyl ACP), encoded by WP_013148709.1.
- KDO(2)-lipid IV(A) with palmitoleoyl + Myristoyl-ACP (n-C14:0ACP) -> Acyl carrier protein + Cold adapted KDO(2)-lipid (A) in the cytosol. Endotoxin Synthesis (myristoyl transferase), no gene assigned.
- ATP [cytosol] + H2O [cytosol] + Cold adapted KDO(2)-lipid (A) [cytosol] -> ADP [cytosol] + H+ [cytosol] + Phosphate [cytosol] + Cold adapted KDO(2)-lipid (A) [periplasm]. Lipid (cold) A transport via ABC system (periplasm), encoded by WP_013147363.1.
- Cold adapted KDO(2)-lipid (A) [periplasm] -> Cold adapted KDO(2)-lipid (A) [extracellular space]. Cold lipid A transport via vector (periplasm to extracellular), no gene assigned.
- H+ + Hexadecanoate (n-C16:0) + KDO(2)-lipid (A) -> H2O + Hepta-acylated KDO(2)-lipid (A) in the extracellular space. Lipid A:hexadecanoate transferase (n-C16:0) (extracellular membrane), encoded by WP_041359358.1.
- Sedoheptulose 7-phosphate -> D-Glycero-D-manno-heptose 7-phosphate in the cytosol. Sedoheptulose 7-phosphate isomerase (EC 5.3.1.28), encoded by WP_013148922.1.
- ATP + D-Glycero-D-manno-heptose 7-phosphate -> ADP + D-Glycero-D-manno-heptose 1,7-bisphosphate + H+ in the cytosol. D-glycero-D-manno-heptose 7-phosphate kinase, encoded by WP_013148695.1.
- D-Glycero-D-manno-heptose 1,7-bisphosphate + H2O -> D-Glycero-D-manno-heptose 1-phosphate + Phosphate in the cytosol. D-glycero-D-manno-heptose 1,7-bisphosphate phosphatase, encoded by WP_013148924.1.
- ATP + D-Glycero-D-manno-heptose 1-phosphate + H+ -> ADP-D-glycero-D-manno-heptose + Diphosphate in the cytosol. D-glycero-D-manno-hepose 1-phosphate adenyltransferase (EC 2.7.7.70), encoded by WP_013148695.1.
- ADP-D-glycero-D-manno-heptose -> ADP-L-glycero-D-manno-heptose in the cytosol. ADP-D-glycero-D-manno-heptose epimerase (EC 5.1.3.20), encoded by WP_013148694.1.

Subsystem: Lipopolysaccharide Biosynthesis / Recycling